Organism: Gallus gallus

Inferred computationally, by protein orthology, from the curated human pathway; names of forms and residue numbers follow that pathway's proteins.

Steps, following the curated links (steps without a link are placed after those that make their inputs):

(1) RET binds GFRA1,GFRA2
Reaction: RET + GFRA1, GFRA2 -> RET:GFRA1,GFRA2
Compartment: plasma membrane
Where:
  GFRA1, GFRA2 = any of GFRA1, GFRA2
  RET:GFRA1,GFRA2 = complex of RET, GFRA1, GFRA2
References, PMID: 10829012, 10545102, 9491986, 10774729, 16979782, 3078962, 8493557, 8657299, 8674117, 9192684, 8657309, 8945474, 9883723, 11988777
Leads to: step 2

(2) GDNF,NRTN bind RET:GFRA1,GFRA2
Reaction: GDNF,NRTN [extracellular region] + RET:GFRA1,GFRA2 [plasma membrane] -> RET:GFRA1,GFRA2:GDNF,NRTN [plasma membrane]
Where:
  GDNF,NRTN = any of GDNF, NRTN
  RET:GFRA1,GFRA2:GDNF,NRTN = complex of GDNF,NRTN, RET:GFRA1,GFRA2
References, PMID: 8657308, 9697851, 8657307, 9182803, 8493557, 8674117, 9192684, 8945474, 17553423, 10069331, 16481427, 9407096, 10069332, 8657306, 9728913, 20064391
Leads to: step 5

(3) RET binds GFRA1,GFRA3
Reaction: GFRA1,GFRA3 + RET -> RET:GFRA1,GFRA3
Compartment: plasma membrane
Where:
  GFRA1,GFRA3 = any of GFRA1, GFRA3
  RET:GFRA1,GFRA3 = complex of GFRA1,GFRA3, RET
References, PMID: 10829012, 10545102, 9491986, 10774729, 16979782, 3078962, 8493557, 8657299, 8674117, 9192684, 8657309, 8945474, 9883723, 11988777
Leads to: step 4

(4) ARTN binds RET:GFRA1,GFRA3
Reaction: RET:GFRA1,GFRA3 [plasma membrane] + ARTN [extracellular region] -> RET:GFRA1,GFRA3:ARTN [plasma membrane]
Where:
  RET:GFRA1,GFRA3:ARTN = complex of RET:GFRA1,GFRA3, ARTN
References, PMID: 9883723
Leads to: step 5

(5) RET dimerizes
Reaction: 2 RET:GFRA:GDNF complexes -> 2x RET:GFRA:GDNF complexes
Compartment: plasma membrane
Where:
  RET:GFRA:GDNF complexes = any of RET:GFRA1,GFRA3:ARTN, RET:GFRA1,GFRA2:GDNF,NRTN
  2x RET:GFRA:GDNF complexes = complex of 2 RET:GFRA:GDNF complexes
References, PMID: 10356294, 15044950, 11491658, 7824936, 16732321, 11988777
Leads to: step 6

(6) RET tyrosine phosphorylation
Reaction: 30 ATP [cytosol] + 2x RET:GFRA:GDNF complexes [plasma membrane] -> 30 ADP [cytosol] + 2x p-5Y-RET:GDNF:GFRA complexes [plasma membrane]
Enzyme or catalyst: 2x RET:GFRA:GDNF complexes [plasma membrane], transmembrane receptor protein tyrosine kinase activity (active unit: RET) (EC 2.7.10.1)
Where:
  2x p-5Y-RET:GDNF:GFRA complexes = complex of 2 p-5Y-RET:GFRA:GDNF complexes
  p-5Y-RET:GFRA:GDNF complexes = any of p-5Y-RET:GFRA1,GFRA3:ARTN, p-5Y-RET:GFRA1,GFRA2:GDNF,NRTN
  p-5Y-RET:GFRA1,GFRA3:ARTN = complex of ARTN, p-5Y-RET:GFRA1,GFRA3
  p-5Y-RET:GFRA1,GFRA3 = complex of GFRA1,GFRA3, p-5Y-RET
  p-5Y-RET: with O4'-phospho-L-tyrosine at 905, O4'-phospho-L-tyrosine at 981, O4'-phospho-L-tyrosine at 1062, O4'-phospho-L-tyrosine at 1096, O4'-phospho-L-tyrosine at 1015
  p-5Y-RET:GFRA1,GFRA2:GDNF,NRTN = complex of GDNF,NRTN, p-5Y-RET:GFRA1,GFRA2
  p-5Y-RET:GFRA1,GFRA2 = complex of p-5Y-RET, GFRA1, GFRA2
References, PMID: 8570170, 8995255, 11002419, 14766744, 9478934, 8637703, 9627110, 20682772, 10448070, 10531419, 10409632, 11000521, 11470823, 9299438, 12771945, 12242309, 11237712, 17036197, 10995764, 16847065, 8662982, 15013219, 11390647, 11360177, 20877310, 23378586, 15286081, 10430490, 10652352, 20210798, 8798576, 11182089, 15569713, 10208419, 14711813
Leads to: step 16, step 9, step 17, step 20, step 19, step 15, step 18, step 7, step 21

(7) 2x p-5Y-RET:GDNF:GFRA complexes bind SHC1
Reaction: 2x p-5Y-RET:GDNF:GFRA complexes [plasma membrane] + SHC1(1-583) [cytosol] -> 2x p-5Y-RET:GDNF:GFRA complexes:SHC1 [plasma membrane]
Where:
  2x p-5Y-RET:GDNF:GFRA complexes:SHC1 = complex of 2x p-5Y-RET:GDNF:GFRA complexes, SHC1(1-583)
References, PMID: 10995764, 11002419, 9299438, 8663426, 9047384
Leads to: step 8

(8) SHC1 in the RET complex is phosphorylated
Reaction: 2x p-5Y-RET:GDNF:GFRA complexes:SHC1 -> 2x p-5Y-RET:GDNF:GFRA complexes:p-Y349,Y350,Y427-SHC1
Compartment: plasma membrane
Where:
  2x p-5Y-RET:GDNF:GFRA complexes:p-Y349,Y350,Y427-SHC1 = complex of phospho-SHC1(1-583) {O4'-phospho-L-tyrosine at 427, O4'-phospho-L-tyrosine at 349, O4'-phospho-L-tyrosine at 350}, 2x p-5Y-RET:GDNF:GFRA complexes
References, PMID: 10995764, 11002419, 9764818, 10982827
Leads to: step 14, step 9

(9) p-5Y-RET complexes bind GRB2
Reaction: p-5Y-RET:GDNF:GFRA complexes with and without p-SHC1 [plasma membrane] + GRB2-1 [cytosol] -> 2x p-5Y-RET:GDNF:GFRA complexes with, without p-SHC1:GRB2-1 [plasma membrane]
Where:
  p-5Y-RET:GDNF:GFRA complexes with and without p-SHC1 = any of 2x p-5Y-RET:GDNF:GFRA complexes:p-Y349,Y350,Y427-SHC1, 2x p-5Y-RET:GDNF:GFRA complexes
  2x p-5Y-RET:GDNF:GFRA complexes with, without p-SHC1:GRB2-1 = any of 2x p-5Y-RET:GDNF:GFRA complexes:p-Y349,Y350,Y427-SHC1:GRB2-1, 2x p-5Y-RET:GDNF:GFRA complexes:GRB2-1
  2x p-5Y-RET:GDNF:GFRA complexes:p-Y349,Y350,Y427-SHC1:GRB2-1 = complex of 2x p-5Y-RET:GDNF:GFRA complexes:p-Y349,Y350,Y427-SHC1, GRB2-1
  2x p-5Y-RET:GDNF:GFRA complexes:GRB2-1 = complex of 2x p-5Y-RET:GDNF:GFRA complexes, GRB2-1
References, PMID: 10995764, 11002419, 22871571, 9885561, 10982827
Leads to: step 10

(10) p-5Y-RET-GRB2-containing complexes bind GAB1,GAB2
Reaction: GAB1,GAB2 [cytosol] + 2x p-5Y-RET:GDNF:GFRA complexes with, without p-SHC1:GRB2-1 [plasma membrane] -> 2x p-5Y-RET:GDNF:GFRA complexes with, without p-SHC1:GRB2-1:GAB1,GAB2 [plasma membrane]
Where:
  GAB1,GAB2 = any of GAB1, GAB2
  2x p-5Y-RET:GDNF:GFRA complexes with, without p-SHC1:GRB2-1:GAB1,GAB2 = complex of GAB1,GAB2, 2x p-5Y-RET:GDNF:GFRA complexes with, without p-SHC1:GRB2-1
References, PMID: 10995764, 11002419, 22871571, 9885561, 26095858
Leads to: step 11

(11) GAB in p-5Y-RET:GDNF:GFRA complexes is phosphorylated
Reaction: 5 ATP [cytosol] + 2x p-5Y-RET:GDNF:GFRA complexes with, without p-SHC1:GRB2-1:GAB1,GAB2 [plasma membrane] -> 5 ADP [cytosol] + 2x p-5Y-RET:GDNF:GFRA complexes with, without p-SHC1:GRB2-1:p-5Y-GAB1,p-5Y-GAB2 [plasma membrane]
Where:
  2x p-5Y-RET:GDNF:GFRA complexes with, without p-SHC1:GRB2-1:p-5Y-GAB1,p-5Y-GAB2 = complex of 2x p-5Y-RET:GDNF:GFRA complexes with, without p-SHC1:GRB2-1, p-5Y-GAB1,p-5Y-GAB2
  p-5Y-GAB1,p-5Y-GAB2 = any of p-5Y-GAB1, p-5Y-GAB2
  p-5Y-GAB1: with O4'-phospho-L-tyrosine at 627, O4'-phospho-L-tyrosine at 659, O4'-phospho-L-tyrosine at 447, O4'-phospho-L-tyrosine at 472, O4'-phospho-L-tyrosine at 589
  p-5Y-GAB2: with O4'-phospho-L-tyrosine at 452, O4'-phospho-L-tyrosine at 476, O4'-phospho-L-tyrosine at 584, O4'-phospho-L-tyrosine at 614, O4'-phospho-L-tyrosine at 643
References, PMID: 10995764, 11002419, 22871571, 12628344, 9356464, 9885561, 19909369, 11943184, 16386802, 18950707, 25528308, 15550174, 11334882, 10871282, 10788507, 26095858, 10982827, 15170389
Leads to: step 13, step 12

(12) p-5Y-GAB in the RET-GRB2-GAB complexes binds p85-PI3K
Reaction: p85-containing Class 1A PI3Ks [cytosol] + 2x p-5Y-RET:GDNF:GFRA complexes with, without p-SHC1:GRB2-1:p-5Y-GAB1,p-5Y-GAB2 [plasma membrane] -> 2x p-5Y-RET:GDNF:GFRA complexes with, without p-SHC1:GRB2-1:p-5Y-GAB1,p-5Y-GAB2:p85-containing Class 1A PI3Ks [plasma membrane]
Where:
  p85-containing Class 1A PI3Ks = any of PI3K alpha, PI3K beta, PI3K delta
  PI3K alpha = complex of PIK3CA, PI3K-regulatory subunits
  PI3K-regulatory subunits = any of PIK3R1, PIK3R2, PIK3R3
  PI3K beta = complex of PIK3CB (RCJMB04_1m2), PI3K-regulatory subunits
  PI3K delta = complex of PI3K-regulatory subunits, PIK3CD
  2x p-5Y-RET:GDNF:GFRA complexes with, without p-SHC1:GRB2-1:p-5Y-GAB1,p-5Y-GAB2:p85-containing Class 1A PI3Ks = complex of p85-containing Class 1A PI3Ks, 2x p-5Y-RET:GDNF:GFRA complexes with, without p-SHC1:GRB2-1:p-5Y-GAB1,p-5Y-GAB2
References, PMID: 10448070, 10995764, 11002419, 15550174, 8086005, 9356464, 11334882, 2174051, 7876105, 18950707

(13) p-5Y-GAB in RET-GRB2-GAB complexes binds PTPN11
Reaction: 2x p-5Y-RET:GDNF:GFRA complexes with, without p-SHC1:GRB2-1:p-5Y-GAB1,p-5Y-GAB2 [plasma membrane] + PTPN11 [cytosol] -> 2x p-5Y-RET:GDNF:GFRA complexes with, without p-SHC1:GRB2-1:p-5Y-GAB1,p-5Y-GAB2:PTPN11 [plasma membrane]
Where:
  2x p-5Y-RET:GDNF:GFRA complexes with, without p-SHC1:GRB2-1:p-5Y-GAB1,p-5Y-GAB2:PTPN11 = complex of 2x p-5Y-RET:GDNF:GFRA complexes with, without p-SHC1:GRB2-1:p-5Y-GAB1,p-5Y-GAB2, PTPN11
References, PMID: 10995764, 11002419, 9885561, 22015719, 11334882, 9804835, 10871282, 10788507, 16386802, 20682772, 15170389

(14) 2x p-5Y-RET:GDNF:GFRA complexes:p-Y349,Y350,Y427-SHC1 binds GRB2-1:SOS1
Reaction: 2x p-5Y-RET:GDNF:GFRA complexes:p-Y349,Y350,Y427-SHC1 [plasma membrane] + GRB2-1:SOS1 [cytosol] -> 2x p-5Y-RET:GDNF:GFRA complexes:p-Y349,Y350,Y427-SHC1:GRB2-1:SOS1 [plasma membrane]
Where:
  GRB2-1:SOS1 = complex of SOS1, GRB2-1
  2x p-5Y-RET:GDNF:GFRA complexes:p-Y349,Y350,Y427-SHC1:GRB2-1:SOS1 = complex of 2x p-5Y-RET:GDNF:GFRA complexes:p-Y349,Y350,Y427-SHC1, GRB2-1:SOS1
References, PMID: 10995764, 11607835, 8570170, 11002419, 8995255, 10409632, 9299438
Leads on, in another pathway, to: RAS GEFs promote RAS nucleotide exchange

(15) 2x p-5Y-RET:GDNF:GFRA complexes binds DOK1,DOK2,DOK4,DOK5,DOK6
Reaction: 2x p-5Y-RET:GDNF:GFRA complexes [plasma membrane] + DOK1,DOK2,DOK4,DOK5,DOK6 [cytosol] -> 2x p-5Y-RET:GDNF:GFRA complexes:DOK1,DOK2,DOK4,DOK5,DOK6 [plasma membrane]
Where:
  DOK1,DOK2,DOK4,DOK5,DOK6 = any of DOK1, DOK2, DOK4, DOK5, DOK6
  2x p-5Y-RET:GDNF:GFRA complexes:DOK1,DOK2,DOK4,DOK5,DOK6 = complex of 2x p-5Y-RET:GDNF:GFRA complexes, DOK1,DOK2,DOK4,DOK5,DOK6
References, PMID: 20210798, 11470823, 15286081

(16) 2x p-5Y-RET:GDNF:GFRA complexes bind GRB7,10
Reaction: 2x p-5Y-RET:GDNF:GFRA complexes [plasma membrane] + GRB7,GRB10 [cytosol] -> 2x p-5Y-RET:GDNF:GFRA complexes:GRB7,GRB10 [plasma membrane]
Where:
  GRB7,GRB10 = any of GRB10, GRB7
  2x p-5Y-RET:GDNF:GFRA complexes:GRB7,GRB10 = complex of 2x p-5Y-RET:GDNF:GFRA complexes, GRB7,GRB10
References, PMID: 7665556, 8631863

(17) 2x p-5Y-RET:GDNF:GFRA complexes bind SRC1, RAP1GAP
Reaction: 2x p-5Y-RET:GDNF:GFRA complexes [plasma membrane] + SRC-1, RAP1GAP [cytosol] -> 2x p-5Y-RET:GDNF:GFRA complexes:SRC-1,RAP1GAP [plasma membrane]
Where:
  SRC-1, RAP1GAP = any of RAP1GAP1, SRC-2
  2x p-5Y-RET:GDNF:GFRA complexes:SRC-1,RAP1GAP = complex of 2x p-5Y-RET:GDNF:GFRA complexes, SRC-1, RAP1GAP
References, PMID: 14766744, 20877310

(18) 2x p-5Y-RET:GDNF:GFRA complexes bind RET interactors
Reaction: RET interactors [cytosol] + 2x p-5Y-RET:GDNF:GFRA complexes [plasma membrane] -> 2x p-5Y-RET:GDNF:GFRA complexes:RET interactors [plasma membrane]
Where:
  RET interactors = any of PDLIM7, MAPK7 (LOC100858386), SHANK3, IRS2, SHC3
  2x p-5Y-RET:GDNF:GFRA complexes:RET interactors = complex of RET interactors, 2x p-5Y-RET:GDNF:GFRA complexes
References, PMID: 8662982, 11000521, 14766744, 15569713, 12771945, 12242309, 11237712

(19) 2x p-5Y-RET:GDNF:GFRA complexes bind PLCgamma1
Reaction: PLCG1 [cytosol] + 2x p-5Y-RET:GDNF:GFRA complexes [plasma membrane] -> 2x p-5Y-RET:GDNF:GFRA complexes:PLCG1 [plasma membrane]
Where:
  2x p-5Y-RET:GDNF:GFRA complexes:PLCG1 = complex of PLCG1, 2x p-5Y-RET:GDNF:GFRA complexes
References, PMID: 22355350, 8628282

(20) 2x p-5Y-RET:GDNF:GFRA complexes bind FRS2
Reaction: 2x p-5Y-RET:GDNF:GFRA complexes + FRS2(1-508) -> 2x p-5Y-RET:GDNF:GFRA complexes:FRS2
Compartment: plasma membrane
Where:
  2x p-5Y-RET:GDNF:GFRA complexes:FRS2 = complex of 2x p-5Y-RET:GDNF:GFRA complexes, FRS2(1-508)
References, PMID: 16847065, 11182089, 11390647, 11360177

(21) 2x p-5Y-RET:GDNF:GFRA complexes bind GRB2-1:SOS1
Reaction: 2x p-5Y-RET:GDNF:GFRA complexes [plasma membrane] + GRB2-1:SOS1 [cytosol] -> 2x p-5Y-RET:GDNF:GFRA complexes:GRB2-1:SOS1 [plasma membrane]
Where:
  2x p-5Y-RET:GDNF:GFRA complexes:GRB2-1:SOS1 = complex of 2x p-5Y-RET:GDNF:GFRA complexes, GRB2-1:SOS1
References, PMID: 10995764, 11607835, 8570170, 11002419, 8995255, 10409632, 9764818, 9299438
Leads on, in another pathway, to: RAS GEFs promote RAS nucleotide exchange

(22) RET binds GFRA4
Reaction: GFRA4 + RET -> RET:GFRA4
Compartment: plasma membrane
Where:
  RET:GFRA4 = complex of GFRA4, RET
References, PMID: 10829012, 10545102, 9491986, 10774729, 16979782, 3078962, 8493557, 8657299, 8674117, 8657309, 8945474, 9883723, 11988777

Members (36): ARTN, DOK1, DOK2, DOK4, DOK5, DOK6, FRS2, GAB1, GAB2, GDNF, GFRA1, GFRA2, GFRA3, GFRA4, GRB10, GRB2, GRB7, IRS2, LOC100858386, NRTN, PDLIM7, PIK3CA, PIK3CD, PIK3R1, PIK3R2, PIK3R3, PLCG1, PTPN11, RAP1GAP1, RCJMB04_1m2, RET, SHANK3, SHC1, SHC3, SOS1, SRC

These steps make up the pathway: RET signaling
Reactome R-GGA-8853659

Part of: Axon guidance

References, PMID: 10958791, 16237148, 9491986, 10774729, 3078962, 8114938, 8674117, 9883723, 16600854, 11641220, 7906417, 17036197, 2406025, 15013219, 9182803, 8114940, 7906866, 8099202, 8493557, 8114939, 8657309, 9192684, 8945474, 11182089, 17553423, 11713247, 9407096, 25838128, 20064391